# Tyrosine metabolism - Sporosarcina trichiuri
KEGG pathway strb00350
Organism: Sporosarcina trichiuri (Prokaryotes > Bacteria > Bacilli > Sporosarcina)
The steps and any description are KEGG's general ones. This genome's genes are matched to them by orthology.
Only part of this genome's gene assignments is listed here.
Class: Metabolism > Amino acid metabolism

## Reactions
* L-Tyrosine <=> 3-(4-Hydroxyphenyl)pyruvate. L-Tyrosine + 2-Oxoglutarate <=> 3-(4-Hydroxyphenyl)pyruvate + L-Glutamate (R00734, EC 2.6.1.9). Catalysed by histidinol-phosphate aminotransferase: hisC (QWT68_02625), hisC (QWT68_06295).
* 3,4-Dihydroxyphenylethyleneglycol <=> 3,4-Dihydroxymandelaldehyde. 3,4-Dihydroxyphenylethyleneglycol + NAD+ <=> 3,4-Dihydroxymandelaldehyde + NADH + H+ (R04880, EC 1.1.1.1). Catalysed by S-(hydroxymethyl)glutathione dehydrogenase / alcohol dehydrogenase: QWT68_00605.
